UMP biosynthesis via de novo pathway in Thermosinus carboxydivorans Nor1

Class: Pyrimidine metabolism. Proteins placed by automatic annotation (unreviewed entries).

Sub-pathway: (S)-dihydroorotate from bicarbonate
Step 1 of 3: carbamoyl-phosphate synthase (glutamine-hydrolyzing) (EC 6.3.5.5); glutaminase (EC 3.5.1.2). Genes: carA (TcarDRAFT_1878, A1HPN0), carA (TcarDRAFT_0283, A1HTA4)
  hydrogencarbonate + L-glutamine + 2 ATP + H2O = carbamoyl phosphate + L-glutamate + 2 ADP + phosphate + 2 H(+) [RHEA:18633]
  L-glutamine + H2O = L-glutamate + NH4(+) [RHEA:15889]
Step 1 of 3: carbamoyl-phosphate synthase (glutamine-hydrolyzing) (EC 6.3.5.5); carbamoyl-phosphate synthase (ammonia) (EC 6.3.4.16). Genes: carB (TcarDRAFT_1879, A1HPN1), carB (TcarDRAFT_0284, A1HTA5)
  hydrogencarbonate + L-glutamine + 2 ATP + H2O = carbamoyl phosphate + L-glutamate + 2 ADP + phosphate + 2 H(+) [RHEA:18633]
  hydrogencarbonate + NH4(+) + 2 ATP = carbamoyl phosphate + 2 ADP + phosphate + 2 H(+) [RHEA:18029]
Step 2 of 3: aspartate carbamoyltransferase (EC 2.1.3.2). Genes: pyrB (TcarDRAFT_0281, A1HTA2)
  carbamoyl phosphate + L-aspartate = N-carbamoyl-L-aspartate + phosphate + H(+) [RHEA:20013]
Step 3 of 3: dihydroorotase (EC 3.5.2.3). Genes: pyrC (TcarDRAFT_0282, A1HTA3)
  (S)-dihydroorotate + H2O = N-carbamoyl-L-aspartate + H(+) [RHEA:24296]

Sub-pathway: UMP from orotate
Step 1 of 2: orotate phosphoribosyltransferase (EC 2.4.2.10). Genes: pyrE (TcarDRAFT_1883, A1HPN5)
  orotidine 5'-phosphate + diphosphate = orotate + 5-phospho-alpha-D-ribose 1-diphosphate [RHEA:10380]
Step 2 of 2: orotidine-5'-phosphate decarboxylase (EC 4.1.1.23). Genes: pyrF (TcarDRAFT_1882, A1HPN4)
  orotidine 5'-phosphate + H(+) = UMP + CO2 [RHEA:11596]

Not placed at a step:
Member. Genes: pyrD (TcarDRAFT_1881, A1HPN3)
  (S)-dihydroorotate + A = orotate + AH2 [RHEA:18073]
Other members. Genes: pyrK (TcarDRAFT_1880, A1HPN2)
